One subsystem of EMBL GEMs Corynebacterium auriscanis CIP 106629, a genome-scale metabolic model of Corynebacterium auriscanis CIP 106629: 10 reactions and 8 genes.
The model file names no subsystems; reactions are grouped by the subsystem or pathway that their identifiers have in BiGG, VMH, KEGG or MetaCyc, so a group may be only a fragment of its pathway.

reaction | equation | compartment | EC | gene rule | PMID
Homoserine O trans acetylase | Acetyl-CoA + L-Homoserine <=> CoA + O Acetyl L homoserine | cytosol | 2.3.1.31 | metX | -
Metb1 | L-Cysteine + O Acetyl L homoserine => Acetate + L-Cystathionine + H+ | cytosol | 2.5.1.48 | - | -
Cystathionine b-lyase | L-Cystathionine + H2O => L-Homocysteine + Ammonium + Pyruvate | cytosol | 4.4.1.8 | CAURIC_RS03340 or CAURIC_RS08850 | -
Adenosylhomocysteinase | S-Adenosyl-L-homocysteine + H2O <=> Adenosine + L-Homocysteine | cytosol | 3.3.1.1 | ahcY | -
Cytosine 5 methyltransferase | S-Adenosyl-L-methionine + Cytosine <=> S-Adenosyl-L-homocysteine + H+ + 5-Methylcytosine | cytosol | 2.1.1.37 | - | -
Methionine adenosyltransferase | ATP + H2O + L-Methionine => S-Adenosyl-L-methionine + Phosphate + Diphosphate | cytosol | 2.5.1.6 | - | -
Methionine oxidation (spontaneous) | Hydrogen peroxide + L-Methionine => H2O + L-Methionine Sulfoxide | cytosol | - | none (spontaneous) | -
L-methionine-S-oxide reductase | L-Methionine Sulfoxide + Reduced thioredoxin => H2O + L-Methionine + Oxidized thioredoxin | cytosol | 1.8.4.14 | (CAURIC_RS09780 and msrA) or (msrA and trxA) | -
Methionine oxidation 2 (spontaneous) | Hydrogen peroxide + L-Methionine => H2O + L-methionine-R-sulfoxide | cytosol | - | none (spontaneous) | -
L-methionine-R-sulfoxide reductase | L-methionine-R-sulfoxide + Reduced thioredoxin => H2O + L-Methionine + Oxidized thioredoxin | cytosol | 1.8.4.14 | msrB | -

Subsystem: Methionine Metabolism